One subsystem of AGORA2 Bacteroides xylanisolvens ERR1022297, a genome-scale metabolic model of Bacteroides xylanisolvens ERR1022297, version 2.01: 13 reactions and 13 genes.

1. 1-deoxy-D-xylulose 5-phosphate synthase, EC 4.1.3.37
   Glyceraldehyde 3-phosphate + H+ + Pyruvate → CO2 + 1-deoxy-D-xylulose 5-phosphate  (cytosol)
   Genes: ERR1022297.contigs.RAST.CDS.2747 or ERR1022297.contigs.RAST.CDS.2381

2. 1-deoxy-D-xylulose reductoisomerase, reversible, EC 1.1.1.267
   1-deoxy-D-xylulose 5-phosphate + H+ + NADPH ⇌ 2-C-methyl-D-erythritol 4-phosphate + NADP+  (cytosol)
   Genes: ERR1022297.contigs.RAST.CDS.6019 or ERR1022297.contigs.RAST.CDS.4652

3. 2-C-methyl-D-erythritol 4-phosphate cytidylyltransferase, EC 2.7.7.60
   2-C-methyl-D-erythritol 4-phosphate + CTP + H+ → 4-(cytidine 5-diphospho)-2-C-methyl-D-erythritol + Diphosphate  (cytosol)
   Genes: ERR1022297.contigs.RAST.CDS.4445

4. 4-(cytidine 5-diphospho)-2-C-methyl-D-erythritol kinase, EC 2.7.1.148
   4-(cytidine 5-diphospho)-2-C-methyl-D-erythritol + ATP → 2-phospho-4-(cytidine 5-diphospho)-2-C-methyl-D-erythritol + ADP + H+  (cytosol)
   Genes: ERR1022297.contigs.RAST.CDS.5866 or ERR1022297.contigs.RAST.CDS.708

5. 2-C-methyl-D-erythritol 2,4-cyclodiphosphate synthase, EC 4.6.1.12
   2-phospho-4-(cytidine 5-diphospho)-2-C-methyl-D-erythritol → 2-C-methyl-D-erythritol 2,4-cyclodiphosphate + CMP  (cytosol)
   Genes: ERR1022297.contigs.RAST.CDS.1353 or ERR1022297.contigs.RAST.CDS.4482

6. 2C-methyl-D-erythritol 2,4 cyclodiphosphate dehydratase, EC 1.17.7.1
   2-C-methyl-D-erythritol 2,4-cyclodiphosphate + NADH → 1-hydroxy-2-methyl-2-(E)-butenyl 4-diphosphate + H2O + NAD+  (cytosol)
   Genes: ERR1022297.contigs.RAST.CDS.5249 or ERR1022297.contigs.RAST.CDS.4654

7. 1-hydroxy-2-methyl-2-(E)-butenyl 4-diphosphate reductase (dmpp), EC 1.17.1.2
   1-hydroxy-2-methyl-2-(E)-butenyl 4-diphosphate + H+ + NADH → Dimethylallyl diphosphate + H2O + NAD+  (cytosol)
   Genes: ERR1022297.contigs.RAST.CDS.1768 or ERR1022297.contigs.RAST.CDS.6236

8. 4-hydroxy-3-methylbut-2-enyl diphosphate reductase (NADP), reversible, EC 1.17.1.2
   1-hydroxy-2-methyl-2-(E)-butenyl 4-diphosphate + H+ + NADPH ⇌ Dimethylallyl diphosphate + H2O + NADP+  (cytosol)
   Genes: ERR1022297.contigs.RAST.CDS.6236 or ERR1022297.contigs.RAST.CDS.1768

9. 1-hydroxy-2-methyl-2-(E)-butenyl 4-diphosphate reductase (ipdp), EC 1.17.1.2
   1-hydroxy-2-methyl-2-(E)-butenyl 4-diphosphate + H+ + NADH → H2O + Isopentenyl diphosphate + NAD+  (cytosol)
   Genes: ERR1022297.contigs.RAST.CDS.1768 or ERR1022297.contigs.RAST.CDS.6236

10. all-trans-Heptaprenyltransferase, EC 2.5.1.90
   all-trans-Heptaprenyl diphosphate + Isopentenyl diphosphate → all-trans-Octaprenyl diphosphate + Diphosphate  (cytosol)

11. trans-hexaprenyltranstransferase, EC 2.5.1.30
   all-trans-Hexaprenyl diphosphate + Isopentenyl diphosphate → all-trans-Heptaprenyl diphosphate + Diphosphate  (cytosol)

12. Hexaprenyl-pyrophosphate-synthase, EC 2.5.1.83
   Farnesyl diphosphate + 3 Isopentenyl diphosphate → all-trans-Hexaprenyl diphosphate + 3 Diphosphate  (cytosol)

13. isopentenyl-diphosphateNAD(P)+ oxidoreductase, EC 1.17.1.2
   1-hydroxy-2-methyl-2-(E)-butenyl 4-diphosphate + H+ + NADPH → H2O + Isopentenyl diphosphate + NADP+  (cytosol)
   Genes: ERR1022297.contigs.RAST.CDS.1768 or ERR1022297.contigs.RAST.CDS.6236

Subsystem: Terpenoid backbone biosynthesis